D-alanine biosynthesis in Ectothiorhodospira magna

Class: Amino-acid biosynthesis. Proteins placed by automatic annotation (unreviewed entries).

Sub-pathway: D-alanine from L-alanine
Step 1 of 1: alanine racemase (EC 5.1.1.1). Genes: SAMN05421693_12533 (A0A1H9FAB0)
  L-alanine = D-alanine [RHEA:20249]
